Formaldehyde degradation in Alternaria alternata

Class: One-carbon metabolism. Proteins placed by automatic annotation (unreviewed entries).

Sub-pathway: formate from formaldehyde (glutathione route)
Step 1 of 3: S-(hydroxymethyl)glutathione synthase (EC 4.4.1.22). Genes: CC77DRAFT_1024765 (A0A177D9B3)
  S-(hydroxymethyl)glutathione = glutathione + formaldehyde [RHEA:22488]
